Sulfur metabolism in Marinomonas fungiae JCM 18476
Subsystem of EMBL GEMs Marinomonas fungiae JCM 18476, a genome-scale metabolic model of Marinomonas fungiae JCM 18476. It holds 4 reactions and 4 genes.
The model file names no subsystems; reactions are grouped by the subsystem or pathway that their identifiers have in BiGG, VMH, KEGG or MetaCyc, so a group may be only a fragment of its pathway.

- Adenosine 5'-phosphosulfate + Reduced thioredoxin → AMP + 2 H+ + Sulfite + Oxidized thioredoxin in the cytosol. Adenosine 5'-phosphosulfate reductase; (EC 1.8.4.10), encoded by WP_055461429.1.
- 5 H+ + 3 NADPH + Sulfite → 3 H2O + Hydrogen sulfide + 3 NADP+ in the cytosol. Sulfite reductase (NADPH2) (EC 1.8.1.2), encoded by WP_055462374.1 and WP_055463617.1.
- Reduced FMN + O2 + Taurine → Aminoacetaldehyde + FMN + H+ + H2O + Sulfite in the cytosol. FMNH2 dependent monooxygenase, no gene assigned.
- Aminoacetaldehyde + H2O + NAD+ → Glycine + 2 H+ + NADH in the cytosol. Aminoacetaldehyde oxidation, encoded by WP_055462991.1.

Genes: WP_055462991.1, WP_055461429.1, WP_055462374.1, WP_055463617.1